MapMan bin: Phytohormone action > jasmonic acid > perception and signal transduction > receptor complex > component JAZ
Species: Solanum lycopersicum
Database: MapMan bin assignment (PLAZA 5.0)
Identifier: 11.7.2.1.2
Parent bin: Phytohormone action > jasmonic acid > perception and signal transduction > receptor complex

Genes assigned to this bin (3):
- LOC101247936 (protein TIFY 10b-like)
- LOC101263193 (jasmonate ZIM domain-containing protein 1-like)
- JAZ2 (jasmonate ZIM-domain protein 2)
